Organism: Ceratocystis fimbriata CBS 114723. Proteins placed by automatic annotation (unreviewed entries).

Other members. Genes: CFIMG_002314RA (A0A2C5X356)

Pathway: pyridoxal 5'-phosphate salvage (cofactor metabolism) in Ceratocystis fimbriata CBS 114723.
